Glycogen biosynthesis in Sphaerospermopsis reniformis

Class: Glycan biosynthesis. Proteins placed by automatic annotation (unreviewed entries).

Member: glucose-1-phosphate adenylyltransferase (EC 2.7.7.27). Genes: glgC (SR1949_11490, A0A479ZTM9)
  alpha-D-glucose 1-phosphate + ATP + H(+) = ADP-alpha-D-glucose + diphosphate [RHEA:12120]
Member: starch synthase (EC 2.4.1.21). Genes: glgA (SR1949_06300, A0A480A099)
  [(1->4)-alpha-D-glucosyl](n) + ADP-alpha-D-glucose = [(1->4)-alpha-D-glucosyl](n+1) + ADP + H(+) [RHEA:18189]
Other members. Genes: glgB (SR1949_06840, A0A479ZWA6)
